RAB6C: predicted functional interactions
Reactome functional interaction network. Organism: Homo sapiens.

RAB6C has a predicted functional interaction (classifier score) with GDI1 (0.96), GDI2 (0.89), RAB17 (0.90), RAB1A (0.94), RAB1B (0.92), RAB1C (0.89), RAB41 (0.93), RAB5A (0.90), RAB5B (0.90), RAB5C (0.90), RAB6B (0.98), VPS26B (0.89).